A KEGG organism pathway
Organism: Pseudalgibacter alginicilyticus (Prokaryotes > Bacteria > Bacteroidota > Pseudalgibacter)
The steps and any description are KEGG's general ones. This genome's genes are matched to them by orthology.

## Reaction sequence 1 (genes listed for only part of it)
Step 1: GTP => 2,5-Diamino-6-(5-phospho-D-ribosylamino)pyrimidin-4(3H)-one. GTP + 4 H2O <=> Formate + 2,5-Diamino-6-(5-phospho-D-ribosylamino)pyrimidin-4(3H)-one + 2 Orthophosphate (R00425, EC 3.5.4.25). Catalysed by 3,4-dihydroxy 2-butanone 4-phosphate synthase / GTP cyclohydrolase II: APS56_02455.
Step 2: 2,5-Diamino-6-(5-phospho-D-ribosylamino)pyrimidin-4(3H)-one => 5-Amino-6-(5'-phosphoribosylamino)uracil. 2,5-Diamino-6-(5-phospho-D-ribosylamino)pyrimidin-4(3H)-one + H2O <=> 5-Amino-6-(5'-phosphoribosylamino)uracil + Ammonia (R03459, EC 3.5.4.26). Catalysed by diaminohydroxyphosphoribosylaminopyrimidine deaminase / 5-amino-6-(5-phosphoribosylamino)uracil reductase: APS56_16325.
Step 3: 5-Amino-6-(5'-phosphoribosylamino)uracil => 5-Amino-6-(5'-phospho-D-ribitylamino)uracil. 5-Amino-6-(5'-phospho-D-ribitylamino)uracil + NADP+ <=> 5-Amino-6-(5'-phosphoribosylamino)uracil + NADPH + H+ (R03458, EC 1.1.1.193). Catalysed by diaminohydroxyphosphoribosylaminopyrimidine deaminase / 5-amino-6-(5-phosphoribosylamino)uracil reductase: APS56_16325.
Step 4: 5-Amino-6-(5'-phospho-D-ribitylamino)uracil => 5-Amino-6-(1-D-ribitylamino)uracil. Reaction R07280. No gene is listed for this step.
Step 5: New starting compound: D-Ribulose 5-phosphate => L-3,4-Dihydroxybutan-2-one 4-phosphate. D-Ribulose 5-phosphate <=> L-3,4-Dihydroxybutan-2-one 4-phosphate + Formate (R07281, EC 4.1.99.12). Catalysed by 3,4-dihydroxy 2-butanone 4-phosphate synthase / GTP cyclohydrolase II: APS56_02455.
Step 6: 5-Amino-6-(1-D-ribitylamino)uracil + L-3,4-Dihydroxybutan-2-one 4-phosphate => 6,7-Dimethyl-8-(D-ribityl)lumazine. 5-Amino-6-(1-D-ribitylamino)uracil + L-3,4-Dihydroxybutan-2-one 4-phosphate <=> 6,7-Dimethyl-8-(D-ribityl)lumazine + 2 H2O + Orthophosphate (R04457, EC 2.5.1.78). Catalysed by 6,7-dimethyl-8-ribityllumazine synthase: APS56_14435.
Step 7: 6,7-Dimethyl-8-(D-ribityl)lumazine => Riboflavin. 2 6,7-Dimethyl-8-(D-ribityl)lumazine <=> Riboflavin + 5-Amino-6-(1-D-ribitylamino)uracil (R00066, EC 2.5.1.9). Catalysed by riboflavin synthase: APS56_11165.
Step 8: Riboflavin => FMN. ATP + Riboflavin <=> ADP + FMN (R00549, EC 2.7.1.26). Catalysed by riboflavin kinase / FMN adenylyltransferase: APS56_09595.
Step 9: FMN => FAD. ATP + FMN <=> Diphosphate + FAD (R00161, EC 2.7.7.2). Catalysed by riboflavin kinase / FMN adenylyltransferase: APS56_09595.

Name of this pathway: Riboflavin metabolism - Pseudalgibacter alginicilyticus
KEGG pathway ahz00740
Class: Metabolism > Metabolism of cofactors and vitamins
